One subsystem of 2585119.3 (emmamglass/ProbioticsAndWomensHealth), a genome-scale metabolic model of Alistipes dispar: 15 reactions and 15 genes.
The model file names no subsystems; reactions are grouped by the subsystem or pathway that their identifiers have in BiGG, VMH, KEGG or MetaCyc, so a group may be only a fragment of its pathway.
Gene identifiers with a prefix, such as mdv:C5Q96_00430, appear to be sequence matches in KEGG and can belong to other species.

- Pretyrosine + Oxaloacetate <=> L-Aspartate + Prephenate in the cytosol. L-arogenate:2-oxoglutarate aminotransferase (EC 2.6.1.57, 2.6.1.78), encoded by mdv:C5Q96_00430.
- Prephenate + NAD => p-hydroxyphenylpyruvate + NADH + CO2 in the cytosol. Prephenate Dehydrogenase (EC 1.3.1.12), encoded by ada:A5CPEGH6_05910.
- H+ + Prephenate => H2O + CO2 + Phenylpyruvate in the cytosol. Prephenate Dehydratase (EC 4.2.1.51, 4.2.1.91), encoded by ada:A5CPEGH6_09680.
- Anthranilate + PRPP => N-5-phosphoribosyl-anthranilate + PPi + H+ in the cytosol. ANPRT (EC 2.4.2.18), encoded by daa:AKL17_1428.
- H+ + Pretyrosine => H2O + CO2 + L-Phenylalanine in the cytosol. L-Arogenate hydro-lyase (decarboxylating) (EC 4.2.1.51, 4.2.1.91), encoded by ada:A5CPEGH6_09680.
- Shikimate + NADP <=> NADPH + H+ + 3-Dehydroshikimate in the cytosol. Shikimate 5-Dehydrogenase (EC 1.1.1.25, 1.1.1.282), encoded by ptp:RCA23_c30470 or ada:A5CPEGH6_22080.
- 5-Dehydroquinate <=> 3-Dehydroshikimate + H2O in the cytosol. 3-DEHYDROQUINATE-DEHYDRATASE-RXN (EC 4.2.1.10), encoded by ada:A5CPEGH6_05360.
- Indoleglycerol phosphate <=> Glyceraldehyde3-phosphate + indol in the cytosol. (1S,2R)-1-C-(Indol-3-Yl)Glycerol 3-Phosphate D-Glyceraldehyde-3-Phosphate-Lyase (EC 4.1.2.8, 4.2.1.20), encoded by ada:A5CPEGH6_17150.
- L-Serine + indol => H2O + L-Tryptophan in the cytosol. L-Serine hydro-lyase (adding indoleglycerol-phosphate) (EC 4.2.1.122, 4.2.1.20), encoded by ada:A5CPEGH6_17150.
- ATP + Shikimate <=> ADP + H+ + 3-phosphoshikimate in the cytosol. ATP:shikimate 3-phosphotransferase (EC 2.7.1.71), encoded by ada:A5CPEGH6_19900.
- 3-phosphoshikimate + Phosphoenolpyruvate => 5-O--1-Carboxyvinyl-3-phosphoshikimate + Phosphate in the cytosol. 3-Phosphoshikimate 1-Carboxyvinyltransferase (EC 2.5.1.19), encoded by ada:A5CPEGH6_05710 or een:BBD30_05545.
- 5-O--1-Carboxyvinyl-3-phosphoshikimate => Phosphate + Chorismate in the cytosol. Chorismate Synthase (EC 4.2.3.5), encoded by ada:A5CPEGH6_05720.
- Chorismate => Prephenate in the cytosol. Chorismate Mutase (EC 5.4.99.5), encoded by ada:A5CPEGH6_09690 or ppt:PPS_4894.
- H2O + Phosphoenolpyruvate + D-Erythrose4-phosphate => DAHP + Phosphate in the cytosol. Phosphoenolpyruvate:D-Erythrose-4-Phosphate C-(1-Carboxyvinyl)Transferase (Phosphate Hydrolysing, 2-Carboxy-2-Oxoethyl-Forming) (EC 2.5.1.54, 4.1.2.15), no gene assigned.
- DAHP => 5-Dehydroquinate + Phosphate in the cytosol. 3-Dehydroquinate-Synthase-Rxn.D (EC 4.2.3.4), encoded by ada:A5CPEGH6_18910.

Genes: ada:A5CPEGH6_05910, mdv:C5Q96_00430, ada:A5CPEGH6_05710, een:BBD30_05545, ada:A5CPEGH6_09690, ppt:PPS_4894, ada:A5CPEGH6_18910, daa:AKL17_1428, ada:A5CPEGH6_05720, ada:A5CPEGH6_09680, ada:A5CPEGH6_05360, ptp:RCA23_c30470, ada:A5CPEGH6_22080, ada:A5CPEGH6_17150, ada:A5CPEGH6_19900

Subsystem: Phenylalanine, tyrosine and tryptophan biosynthesis